Menaquinone biosynthesis in Gluconacetobacter aggeris

Class: Quinol/quinone metabolism. Proteins placed by automatic annotation (unreviewed entries).

Sub-pathway: menaquinol from 1,4-dihydroxy-2-naphthoate
Step 2 of 2: demethylmenaquinone methyltransferase (EC 2.1.1.163); 2-methoxy-6-polyprenyl-1,4-benzoquinol methylase (EC 2.1.1.201). Genes: ubiE (HLH36_14690, A0A7W4IV52)
  a 2-demethylmenaquinol + S-adenosyl-L-methionine = a menaquinol + S-adenosyl-L-homocysteine + H(+) [RHEA:42640]
  a 2-methoxy-6-(all-trans-polyprenyl)benzene-1,4-diol + S-adenosyl-L-methionine = a 5-methoxy-2-methyl-3-(all-trans-polyprenyl)benzene-1,4-diol + S-adenosyl-L-homocysteine + H(+) [RHEA:28286]
